Peroxisome - Dickeya dianthicola
KEGG pathway ddq04146
Organism: Dickeya dianthicola (Prokaryotes > Bacteria > Enterobacteria > Dickeya)
Projected from a reference pathway through KEGG orthologs, so not all of it need apply to this organism.
Class: Cellular Processes > Transport and catabolism

[Genes]
DDI_2132: Isocitrate dehydrogenase [NADP] [K00031; EC 1.1.1.42]
DDI_2075: Long-chain-fatty-acid--CoA ligase [K01897; EC 6.2.1.3]
DDI_3569: Long-chain-fatty-acid--CoA ligase [K01897; EC 6.2.1.3]
DDI_4560: NAD+ diphosphatase [K03426; EC 3.6.1.22]
DDI_3153: Catalase [K03781; EC 1.11.1.6]
DDI_4373: superoxide dismutase, Fe-Mn family [K04564; EC 1.15.1.1]
DDI_2016: superoxide dismutase, Cu-Zn family [K04565; EC 1.15.1.1]
